Organism: Pigmentiphaga aceris. Proteins placed by automatic annotation (unreviewed entries).

Sub-pathway: 5-oxo-4,5-dihydro-2-furylacetate from catechol
Step 3 of 3: muconolactone Delta-isomerase (EC 5.3.3.4). Genes: catC (FXN63_19420, A0A5C0B070)
  (S)-muconolactone = (4,5-dihydro-5-oxofuran-2-yl)-acetate [RHEA:12348]

Pathway: beta-ketoadipate pathway (aromatic compound metabolism) in Pigmentiphaga aceris.
